# Thiamine metabolism - Cellulosimicrobium sp. TH-20
KEGG pathway cet00730
Organism: Cellulosimicrobium sp. TH-20 (Prokaryotes > Bacteria > Actinomycetota > Cellulosimicrobium)
Genes are placed on KEGG's reference pathway by orthology. The organism may not use every step.
Class: Metabolism > Metabolism of cofactors and vitamins

## Thiamine biosynthesis, prokaryotes, AIR (+ DXP/glycine) => TMP/TPP (module M00895, partly present)
1) Sulfur-carrier protein => Adenylyl-[sulfur-carrier protein]. Reaction R07459. No gene is listed for this step.
2) Adenylyl-[sulfur-carrier protein] => Thiocarboxy-[sulfur-carrier protein]. Reaction R07461. No gene is listed for this step.
3) New starting compound: Glycine => Iminoglycine. Glycine + Oxygen <=> Iminoglycine + Hydrogen peroxide (R07463, EC 1.4.3.19). Catalysed by glycine oxidase: B8281_17290.
4) 1-Deoxy-D-xylulose 5-phosphate + Iminoglycine + Thiocarboxy-[sulfur-carrier protein] => 2-[(2R,5Z)-2-Carboxy-4-methylthiazol-5(2H)-ylidene]ethyl phosphate. 1-Deoxy-D-xylulose 5-phosphate + Iminoglycine + Thiocarboxy-[sulfur-carrier protein] <=> 2-[(2R,5Z)-2-Carboxy-4-methylthiazol-5(2H)-ylidene]ethyl phosphate + Sulfur-carrier protein + 2 H2O (R10247, EC 2.8.1.10). Catalysed by thiazole synthase: B8281_17300.
5) 2-[(2R,5Z)-2-Carboxy-4-methylthiazol-5(2H)-ylidene]ethyl phosphate => 2-(2-Carboxy-4-methylthiazol-5-yl)ethyl phosphate. Reaction R09977. No gene is listed for this step.
6) New starting compound: Aminoimidazole ribotide => 4-Amino-2-methyl-5-(phosphooxymethyl)pyrimidine. Reaction R03472. No gene is listed for this step.
7) 4-Amino-2-methyl-5-(phosphooxymethyl)pyrimidine => 4-Amino-5-hydroxymethyl-2-methylpyrimidine diphosphate. ATP + 4-Amino-2-methyl-5-(phosphooxymethyl)pyrimidine <=> ADP + 4-Amino-5-hydroxymethyl-2-methylpyrimidine diphosphate (R04509, EC 2.7.4.7). Catalysed by hydroxymethylpyrimidine/phosphomethylpyrimidine kinase: B8281_14285.
8) 4-Amino-5-hydroxymethyl-2-methylpyrimidine diphosphate + 2-(2-Carboxy-4-methylthiazol-5-yl)ethyl phosphate => Thiamin monophosphate. 4-Amino-5-hydroxymethyl-2-methylpyrimidine diphosphate + 2-(2-Carboxy-4-methylthiazol-5-yl)ethyl phosphate <=> Thiamin monophosphate + Diphosphate + CO2 (R10712, EC 2.5.1.3). Catalysed by thiamine-phosphate pyrophosphorylase: B8281_17285.
9) Thiamin monophosphate => Thiamin diphosphate. ATP + Thiamin monophosphate <=> ADP + Thiamin diphosphate (R00617, EC 2.7.4.16). Catalysed by thiamine-monophosphate kinase: B8281_10260.

## Thiamine salvage pathway, HMP/HET => TMP (module M00899, partly present)
1) 5-(2-Hydroxyethyl)-4-methylthiazole => 4-Methyl-5-(2-phosphooxyethyl)thiazole. Reaction R04448. No gene is listed for this step.
2) New starting compound: 4-Amino-5-hydroxymethyl-2-methylpyrimidine => 4-Amino-2-methyl-5-(phosphooxymethyl)pyrimidine. ATP + 4-Amino-5-hydroxymethyl-2-methylpyrimidine <=> ADP + 4-Amino-2-methyl-5-(phosphooxymethyl)pyrimidine (R03471, EC 2.7.1.49). Catalysed by hydroxymethylpyrimidine/phosphomethylpyrimidine kinase: B8281_14285.
3) 4-Amino-2-methyl-5-(phosphooxymethyl)pyrimidine => 4-Amino-5-hydroxymethyl-2-methylpyrimidine diphosphate. Reaction R04509 (B8281_14285), as in step 7 of module M00895.
4) 4-Amino-5-hydroxymethyl-2-methylpyrimidine diphosphate + 4-Methyl-5-(2-phosphooxyethyl)thiazole => Thiamin monophosphate. 4-Amino-5-hydroxymethyl-2-methylpyrimidine diphosphate + 4-Methyl-5-(2-phosphooxyethyl)thiazole <=> Diphosphate + Thiamin monophosphate (R03223, EC 2.5.1.3). Catalysed by thiamine-phosphate pyrophosphorylase: B8281_17285.

## Further reactions
* Thiamin monophosphate => Thiamine. Thiamin monophosphate + H2O <=> Thiamine + Orthophosphate (R02135, EC 3.1.3.1, 3.1.3.100). Catalysed by alkaline phosphatase: B8281_08590; ribosome biogenesis GTPase / thiamine phosphate phosphatase: B8281_09080.
* Thiamin diphosphate => Thiamin monophosphate. Thiamin diphosphate + H2O <=> Thiamin monophosphate + Orthophosphate (R00615, EC 3.6.1.-). Catalysed by ribosome biogenesis GTPase / thiamine phosphate phosphatase: B8281_09080.
* Thiamin diphosphate => Thiamin triphosphate. Thiamin diphosphate + ADP <=> Thiamin triphosphate + AMP (R11319, EC 2.7.4.3). Catalysed by adenylate kinase: B8281_17605.
* Thiamine => 4-Amino-5-hydroxymethyl-2-methylpyrimidine + 5-(2-Hydroxyethyl)-4-methylthiazole. Thiamine + H2O <=> 4-Amino-5-hydroxymethyl-2-methylpyrimidine + 5-(2-Hydroxyethyl)-4-methylthiazole + H+ (R02133, EC 3.5.99.2). Catalysed by thiaminase (transcriptional activator TenA): B8281_08300.
* 4-Amino-5-aminomethyl-2-methylpyrimidine => 4-Amino-5-hydroxymethyl-2-methylpyrimidine. 4-Amino-5-aminomethyl-2-methylpyrimidine + H2O <=> 4-Amino-5-hydroxymethyl-2-methylpyrimidine + Ammonia (R09993, EC 3.5.99.2). Catalysed by thiaminase (transcriptional activator TenA): B8281_08300.
* D-Glyceraldehyde 3-phosphate + Pyruvate => 1-Deoxy-D-xylulose 5-phosphate. Pyruvate + D-Glyceraldehyde 3-phosphate <=> 1-Deoxy-D-xylulose 5-phosphate + CO2 (R05636, EC 2.2.1.7). Catalysed by 1-deoxy-D-xylulose-5-phosphate synthase: B8281_13895.
* [Enzyme]-cysteine + L-Cysteine => [Enzyme]-S-sulfanylcysteine. [Enzyme]-cysteine + L-Cysteine <=> [Enzyme]-S-sulfanylcysteine + L-Alanine (R07460, EC 2.8.1.7). Catalysed by cysteine desulfurase: B8281_09490, B8281_11340.
